MapMan bin: DNA damage response > homologous recombination repair (HR) > BRCA1-BARD1 DNA-damage response heterodimer > component BRCA1/BARD1
Species: Magnolia biondii
Database: MapMan bin assignment (PLAZA 5.0)
Identifier: 14.3.1.1
Parent bin: DNA damage response > homologous recombination repair (HR) > BRCA1-BARD1 DNA-damage response heterodimer

Genes assigned to this bin (2):
- MBI02_g26596_MAGBIO
- MBI10_g19239_MAGBIO
